A KEGG organism pathway
Organism: Halobacteriovorax marinus (Prokaryotes > Bacteria > Bdellovibrionota > Halobacteriovorax)
Genes are placed on KEGG's reference pathway by orthology. The organism may not use every step.

[Genes]
secY (BMS_3280): putative preprotein translocase SecY subunit [K03076]
BMS_3317: putative preprotein translocase subunit [K03073]
secG (BMS_2886): protein-export membrane protein [K03075]
secD (BMS_1572): protein-export membrane protein [K03072]
secF (BMS_1573): protein-export membrane protein [K03074]
BMS_1570: putative preprotein translocase YajC subunit [K03210]
oxaA (BMS_3448): membrane protein OxaA [K03217]
secA (BMS_1492): preprotein translocase SecA [K03070; EC 7.4.2.8]
ffh (BMS_2155): signal recognition particle protein [K03106; EC 3.6.5.4]
ftsY (BMS_3196): cell division protein [K03110]
BMS_1571: putative secreted protein [K03116]
tatA (BMS_2144): putative Sec-independent protein translocase protein tatA/E homolog [K03116]
tatC (BMS_2240): Sec-independent protein translocase protein TatC [K03118]
lepB (BMS_0286): signal peptidase I (leader peptidase I) [K03100; EC 3.4.21.89]
sipS (BMS_0104): putative signal peptidase I [K03100; EC 3.4.21.89]
lspA (BMS_3381): lipoprotein signal peptidase [K03101; EC 3.4.23.36]
BMS_3143: hypothetical protein [K13280; EC 3.4.21.89]

Name of this pathway: Protein export - Halobacteriovorax marinus
KEGG pathway bmx03060
Class: Genetic Information Processing > Folding, sorting and degradation
